# Lipoic acid metabolism - Agrobacterium radiobacter
KEGG pathway arai00785
Organism: Agrobacterium radiobacter (Prokaryotes > Bacteria > Alphaproteobacteria > Agrobacterium)
Genes are placed on KEGG's reference pathway by orthology. The organism may not use every step.
Only part of this genome's gene assignments is listed here.
Class: Metabolism > Metabolism of cofactors and vitamins

## Lipoic acid biosynthesis, plants and bacteria, octanoyl-ACP => dihydrolipoyl-E2/H (module M00881, complete in this genome)
1) Octanoyl-[acp] => [Lipoyl-carrier protein E2]-N6-octanoyl-L-lysine. Octanoyl-[acp] + Lipoyl-carrier protein E2 <=> [Lipoyl-carrier protein E2]-N6-octanoyl-L-lysine + Acyl-carrier protein (R12427, EC 2.3.1.181). Catalysed by lipoyl(octanoyl) transferase: lipB (ACN9MK_06195).
2) [Lipoyl-carrier protein E2]-N6-octanoyl-L-lysine => Enzyme N6-(dihydrolipoyl)lysine. [Lipoyl-carrier protein E2]-N6-octanoyl-L-lysine + [Fe-S] cluster scaffold protein carrying a [4Fe-4S]2+ cluster + 2 S-Adenosyl-L-methionine + 2 Reduced [2Fe-2S] ferredoxin + 8 H+ <=> Enzyme N6-(dihydrolipoyl)lysine + [Fe-S] cluster scaffold protein + 2 Hydrogen sulfide + 4 Fe2+ + 2 L-Methionine + 2 5'-Deoxyadenosine + 2 Oxidized [2Fe-2S] ferredoxin (R12423, EC 2.8.1.8). Catalysed by lipoyl synthase: lipA (ACN9MK_05570).
3) From the substrate of step 1: Octanoyl-[acp] => [Glycine cleavage system H]-N6-octanoyl-L-lysine. Octanoyl-[acp] + Glycine cleavage system H <=> [Glycine cleavage system H]-N6-octanoyl-L-lysine + Acyl-carrier protein (R12428, EC 2.3.1.181). Catalysed by lipoyl(octanoyl) transferase: lipB.
4) [Glycine cleavage system H]-N6-octanoyl-L-lysine => Dihydrolipoylprotein. [Glycine cleavage system H]-N6-octanoyl-L-lysine + [Fe-S] cluster scaffold protein carrying a [4Fe-4S]2+ cluster + 2 S-Adenosyl-L-methionine + 2 Reduced [2Fe-2S] ferredoxin + 8 H+ <=> Dihydrolipoylprotein + [Fe-S] cluster scaffold protein + 2 Hydrogen sulfide + 4 Fe2+ + 2 L-Methionine + 2 5'-Deoxyadenosine + 2 Oxidized [2Fe-2S] ferredoxin (R12424, EC 2.8.1.8). Catalysed by lipoyl synthase: lipA.

## Glycine cleavage system (module M00621, partly present)
1) Glycine + Lipoylprotein => [Protein]-S8-aminomethyldihydrolipoyllysine + CO2. Reaction R03425.
2) [Protein]-S8-aminomethyldihydrolipoyllysine + Tetrahydrofolate <=> Dihydrolipoylprotein + 5,10-Methylenetetrahydrofolate + Ammonia (R04125, EC 2.1.2.10). Catalysed by glycine cleavage system T protein (aminomethyltransferase): gcvT (ACN9MK_05710).
3) Dihydrolipoylprotein <=> Lipoylprotein. Dihydrolipoylprotein + NAD+ <=> Lipoylprotein + NADH + H+ (R03815, EC 1.8.1.4). Catalysed by dihydrolipoyl dehydrogenase: lpdA (ACN9MK_05560), lpdA (ACN9MK_11575).
4) From the substrate of step 2: Glycine + Tetrahydrofolate => Ammonia + 5,10-Methylenetetrahydrofolate. Glycine + Tetrahydrofolate + NAD+ <=> 5,10-Methylenetetrahydrofolate + Ammonia + CO2 + NADH + H+ (R01221, EC 1.4.1.27). Catalysed by dihydrolipoyl dehydrogenase: lpdA; glycine cleavage system T protein (aminomethyltransferase): gcvT; glycine cleavage system H protein: gcvH (ACN9MK_05705).

## Further reactions
- Pyruvate + Thiamin diphosphate => 2-(alpha-Hydroxyethyl)thiamine diphosphate. Pyruvate + Thiamin diphosphate <=> 2-(alpha-Hydroxyethyl)thiamine diphosphate + CO2 (R00014, EC 1.2.4.1). Catalysed by pyruvate dehydrogenase E1 component subunit alpha: pdhA (ACN9MK_05540).
- 2-(alpha-Hydroxyethyl)thiamine diphosphate + Enzyme N6-(lipoyl)lysine <=> [Dihydrolipoyllysine-residue acetyltransferase] S-acetyldihydrolipoyllysine + Thiamin diphosphate (R03270, EC 1.2.4.1). Catalysed by pyruvate dehydrogenase E1 component subunit alpha: pdhA.
- Enzyme N6-(dihydrolipoyl)lysine <=> Enzyme N6-(lipoyl)lysine. Enzyme N6-(dihydrolipoyl)lysine + NAD+ <=> Enzyme N6-(lipoyl)lysine + NADH + H+ (R07618, EC 1.8.1.4). Catalysed by dihydrolipoyl dehydrogenase: lpdA.
- [Dihydrolipoyllysine-residue succinyltransferase] S-glutaryldihydrolipoyllysine => Enzyme N6-(dihydrolipoyl)lysine + Glutaryl-CoA. Glutaryl-CoA + Enzyme N6-(dihydrolipoyl)lysine <=> CoA + [Dihydrolipoyllysine-residue succinyltransferase] S-glutaryldihydrolipoyllysine (R02571, EC 2.3.1.61). Catalysed by 2-oxoglutarate dehydrogenase E2 component (dihydrolipoamide succinyltransferase): odhB (ACN9MK_11590).
- [Dihydrolipoyllysine-residue succinyltransferase] S-succinyldihydrolipoyllysine => Succinyl-CoA + Enzyme N6-(dihydrolipoyl)lysine. Succinyl-CoA + Enzyme N6-(dihydrolipoyl)lysine <=> CoA + [Dihydrolipoyllysine-residue succinyltransferase] S-succinyldihydrolipoyllysine (R02570, EC 2.3.1.61). Catalysed by 2-oxoglutarate dehydrogenase E2 component (dihydrolipoamide succinyltransferase): odhB.

## Modules complete in this genome
- Lipoic acid biosynthesis, plants and bacteria, octanoyl-ACP => dihydrolipoyl-E2/H (M00881)
